Methylglyoxal Metabolism in Bacillus alkalitelluris 10368
Subsystem of EMBL GEMs Bacillus alkalitelluris 10368, a genome-scale metabolic model of Bacillus alkalitelluris 10368. It holds 4 reactions and 8 genes.
The model file names no subsystems; reactions are grouped by the subsystem or pathway that their identifiers have in BiGG, VMH, KEGG or MetaCyc, so a group may be only a fragment of its pathway.

1. Methylglyoxal synthase, EC 4.2.3.3
   Dihydroxyacetone phosphate => Methylglyoxal + Phosphate  (cytosol)
   Genes: WP_088073482.1 or WP_088075110.1 (can also be spontaneous)

2. Aldose reductase (methylglyoxal), EC 1.1.1.-
   H+ + Methylglyoxal + NADPH => Acetol + NADP+  (cytosol)
   Genes: WP_088074190.1 or WP_088074999.1

3. Lactoylglutathione lyase, EC 4.4.1.5
   Reduced glutathione + Methylglyoxal => (R)-S-Lactoylglutathione  (cytosol)
   Genes: WP_088074324.1 or WP_088076633.1

4. Hydroxyacylglutathione hydrolase, EC 3.1.2.6
   H2O + (R)-S-Lactoylglutathione => Reduced glutathione + H+ + D-Lactate  (cytosol)
   Genes: WP_088074158.1 or WP_088074857.1

Genes: WP_088074190.1, WP_088074999.1, WP_088074158.1, WP_088074857.1, WP_088074324.1, WP_088076633.1, WP_088073482.1, WP_088075110.1